Organism: Anopheles aquasalis. Proteins placed by automatic annotation (unreviewed entries).

Sub-pathway: D-ribose 5-phosphate from D-ribulose 5-phosphate (non-oxidative stage)
Step 1 of 1: ribose-5-phosphate isomerase (EC 5.3.1.6). Genes: T1DFH7
  aldehydo-D-ribose 5-phosphate = D-ribulose 5-phosphate [RHEA:14657]

Sub-pathway: D-glyceraldehyde 3-phosphate and beta-D-fructose 6-phosphate from D-ribose 5-phosphate and D-xylulose 5-phosphate (non-oxidative stage)
Step 2 of 3: transaldolase (EC 2.2.1.2). Genes: T1DFT2
  D-sedoheptulose 7-phosphate + D-glyceraldehyde 3-phosphate = D-erythrose 4-phosphate + beta-D-fructose 6-phosphate [RHEA:17053]

Sub-pathway: D-ribulose 5-phosphate from D-glucose 6-phosphate (oxidative stage)
Step 2 of 3: 6-phosphogluconolactonase (EC 3.1.1.31). Genes: T1EAD7
  6-phospho-D-glucono-1,5-lactone + H2O = 6-phospho-D-gluconate + H(+) [RHEA:12556]
Step 3 of 3: phosphogluconate dehydrogenase (NADP(+)-dependent, decarboxylating) (EC 1.1.1.44). Genes: T1DKC5
  6-phospho-D-gluconate + NADP(+) = D-ribulose 5-phosphate + CO2 + NADPH [RHEA:10116]

Pathway: pentose phosphate pathway (carbohydrate degradation) in Anopheles aquasalis.
